Oropetium_20150105_02244 targets
Oropetium thomaeum, PlantRegMap

Method: promoter motif matches that lie in conserved elements or pass the FunTFBS conservation filter

Targets with a functional binding site (FunTFBS) (7):
Oropetium_20150105_09101, Oropetium_20150105_12598, Oropetium_20150105_13937, Oropetium_20150105_14287, Oropetium_20150105_15661, Oropetium_20150105_17749, Oropetium_20150105_21915

Targets with a motif in a conserved element (9):
Oropetium_20150105_00149, Oropetium_20150105_03608, Oropetium_20150105_04376, Oropetium_20150105_10598, Oropetium_20150105_12838, Oropetium_20150105_16016, Oropetium_20150105_17314, Oropetium_20150105_18823, Oropetium_20150105_20053
